One subsystem of phaeogem Undaria pinnatifida, a genome-scale metabolic model of Undaria pinnatifida: 3 reactions and 9 genes.

1. RXN-13443
   (5Z,8Z,11Z,14Z,17Z)-3-oxodocosapentaenoyl-CoA + NAD(P)H + H+ => (3R,5Z,8Z,11Z,14Z,17Z)-3-hydroxydocosapentaenoyl-CoA + NAD(P)+  (cytosol)
   Genes: (UNPIN0238CG0120 and UNPIN0238CG0130) or (UNPIN0223CG0030) or (UNPIN0253CG0310) or (UNPIN0223CG0020)

2. RXN-13444
   (3R,5Z,8Z,11Z,14Z,17Z)-3-hydroxydocosapentaenoyl-CoA => (2E,7Z,10Z,13Z,16Z,19Z)-docosahexaenoyl-CoA + H2O  (cytosol)
   Genes: (UNPIN0567CG0010) or (UNPIN2912CG0030)

3. RXN-13445
   (2E,7Z,10Z,13Z,16Z,19Z)-docosahexaenoyl-CoA + a reduced two electron carrier => (7Z,10Z,13Z,16Z,19Z)-docosapentaenoyl-CoA + an oxidized electron carrier  (cytosol)
   Genes: (UNPIN0419CG0050) or (UNPIN0131CG0130)

Subsystem: docosahexaenoate biosynthesis IV (4-desaturase, mammals)